AGORA2 Lachnospiraceae nov ERR2221183, a genome-scale metabolic model of Lachnospiraceae nov ERR2221183: subsystems with one or two reactions
Reactions are grouped by the subsystem they have in other AGORA2 strains.

Glutathione metabolism
- L-cysteinylglycine + H2O -> L-cysteine + Glycine in the cytoplasm. Alanyl Aminopeptidase (Cys-Gly) (EC 3.4.11.1, 3.4.11.2, 3.4.11.23, 3.4.13.-, 3.4.13.18), encoded by ERR2221183.contigs.RAST.CDS.4687 or ERR2221183.contigs.RAST.CDS.456 or ERR2221183.contigs.RAST.CDS.228 or ERR2221183.contigs.RAST.CDS.5069.
- L-cysteinylglycine + L-glutamate -> Reduced glutathione + H2O in the cytoplasm. Gamma-glutamyltransferase (EC 2.3.2.2), no gene assigned.

Biotin metabolism
- Holocarboxylase (biotin covalent bound to Lys residue of apoC) + ATP + Bicarbonate -> ADP + Carboxybiotin-carboxyl-carrier protein + H+ + phosphate in the cytoplasm. biotin-carboxyl-carrier-protein:carbon-dioxide ligase (ADP-forming), encoded by ERR2221183.contigs.RAST.CDS.5028 and ERR2221183.contigs.RAST.CDS.3707 and ERR2221183.contigs.RAST.CDS.3709 and unknown gene.

Benzoate degradation
- 2-Carboxy-2,5-dihydro-5-oxofuran-2-acetate + H+ -> 5-Oxo-4,5-dihydrofuran-2-acetate + CO2 in the cytoplasm. 4-carboxymuconolactone decarboxylase (EC 4.1.1.44), encoded by ERR2221183.contigs.RAST.CDS.1175.

Nucleotide sugar metabolism
- dTTP + D-Glucose 1-phosphate + H+ -> dTDP-glucose(2-) + Diphosphate in the cytoplasm. Glucose-1-Phosphate Thymidylyltransferase (EC 2.7.7.24), encoded by ERR2221183.contigs.RAST.CDS.2744.
- dTDP-glucose(2-) -> dTDP-4-dehydro-6-deoxy-alpha-D-glucose(2-) + H2O in the cytoplasm. DTDPglucose 4, 6-Dehydratase (EC 4.2.1.46), encoded by ERR2221183.contigs.RAST.CDS.2745.

tRNA Charging
- ATP + L-glutamate + tRNA (Glu) -> AMP + L-Glutamyl-tRNA(Glu) + Diphosphate in the cytoplasm. Glutamyl-tRNA synthetase (EC 6.1.1.17), encoded by ERR2221183.contigs.RAST.CDS.2338.

Biosynthesis of siderophore group nonribosomal peptides
- H2O + Isochorismate -> 2,3-Dihydro-2,3-dihydroxybenzoate + Pyruvate in the cytoplasm. isochorismatase (EC 3.3.2.1), encoded by ERR2221183.contigs.RAST.CDS.2413.
- Isochorismate -> Pyruvate + Salicylic acid, o-Hydroxybenzoic acid in the cytoplasm. Isochorismate pyruvate-lyase (salicylate-forming) (EC 4.1.99.-), encoded by ERR2221183.contigs.RAST.CDS.2292.

Squalene and cholesterol synthesis
- Isopentenyl diphosphate <-> Dimethylallyl diphosphate in the cytoplasm. Isopentenyl-Diphosphate D-Isomerase (EC 5.3.3.2), encoded by ERR2221183.contigs.RAST.CDS.1367.

Naphthalene degradation
- 2-Methylnaphthalene + Fumarate -> Naphthyl-2-methyl-succinic acid in the cytoplasm. Spore photoproduct lyase (EC 4.1.99.-), encoded by ERR2221183.contigs.RAST.CDS.2292.
- Naphthyl-2-methyl-succinic acid + Succinyl-CoA <-> Naphthyl-2-methyl-succinyl-CoA + Succinate in the cytoplasm. Acetyl-CoA:acetoacetyl-CoA transferase, alpha subunit (EC 2.8.3.8) (EC 2.8.3.-), encoded by (ERR2221183.contigs.RAST.CDS.1023 or ERR2221183.contigs.RAST.CDS.5197 or ERR2221183.contigs.RAST.CDS.773) and ERR2221183.contigs.RAST.CDS.5197.

Oxidative phosphorylation
- H2O + Diphosphate -> H+ + 2 phosphate in the cytoplasm. Inorganic Diphosphatase (EC 3.6.1.1), encoded by ERR2221183.contigs.RAST.CDS.906 or ERR2221183.contigs.RAST.CDS.905 or ERR2221183.contigs.RAST.CDS.3250.

Lipoate metabolism
- ATP + Lipoate <-> lipoyl-AMP(1-) + Diphosphate in the cytoplasm. RE1944 (EC 2.3.1.65), encoded by ERR2221183.contigs.RAST.CDS.5680.

Selenoamino acid metabolism
- ATP + H2O + Selenide -> AMP + phosphate + Selenophosphate in the cytoplasm. Selenophosphate Synthase (EC 2.7.9.3), encoded by ERR2221183.contigs.RAST.CDS.1613.

ROS detoxification
- 2 H+ + 2 superoxide -> Hydrogen peroxide + O2 in the cytoplasm. Superoxide Dismutase (EC 1.15.1.1), encoded by ERR2221183.contigs.RAST.CDS.4860.
- Hydrogen peroxide + Reduced thioredoxin -> 2 H2O + Oxidized thioredoxin in the cytoplasm. hydrogen peroxide reductase (thioredoxin) (EC 1.11.1.7), encoded by ERR2221183.contigs.RAST.CDS.2797 or ERR2221183.contigs.RAST.CDS.1614 or ERR2221183.contigs.RAST.CDS.3675.

Others
- H2O + Peptide-L-methionine + Oxidized thioredoxin <-> Peptide-L-methionine (R)-S-oxide + Reduced thioredoxin in the cytoplasm. Peptide-methionine thioredoxin-disulfide S-oxidoreductase, encoded by ERR2221183.contigs.RAST.CDS.647.

Sulfur metabolism
- H+ + NADPH + Oxidized thioredoxin <-> NADP+ + Reduced thioredoxin in the cytoplasm. Thioredoxin reductase (EC 1.8.1.9), encoded by ERR2221183.contigs.RAST.CDS.3674 or ERR2221183.contigs.RAST.CDS.1503 or ERR2221183.contigs.RAST.CDS.4667.